Organism: Panicum virgatum
Source: PlantRegMap (part 4 of 6)

Genes with the motif in their promoter, continued:
Pavir.8KG009800 Pavir.8KG219700 Pavir.8KG205700 Pavir.9KG536800 Pavir.4NG264900 Pavir.8KG337500 Pavir.7KG148600 Pavir.9NG504900 Pavir.9NG680400 Pavir.2KG428600 Pavir.9NG224400 Pavir.9NG036600 Pavir.8KG061000 Pavir.6NG259500 Pavir.8KG002200 Pavir.8KG087400 Pavir.1KG369300 Pavir.1NG472900 Pavir.9NG673700 Pavir.9KG106300 Pavir.7KG071700 Pavir.2KG440300 Pavir.6NG198700 Pavir.8KG355000 Pavir.3NG139100
Pavir.6KG362700 Pavir.9NG828900 Pavir.8NG249600 Pavir.9NG336500 Pavir.9KG068900 Pavir.3KG389100 Pavir.7NG432600 Pavir.3KG316900 Pavir.3KG133400 Pavir.9NG415700 Pavir.2KG042900 Pavir.2NG229600 Pavir.3NG019900 Pavir.9KG034400 Pavir.3KG410000 Pavir.1KG196800 Pavir.8NG049700 Pavir.1KG251400 Pavir.9KG383700 Pavir.1KG439000 Pavir.2KG048500 Pavir.1NG489200 Pavir.2KG034100 Pavir.7KG057800 Pavir.J720200
Pavir.3NG186600 Pavir.6KG387100 Pavir.1NG257200 Pavir.2KG578800 Pavir.5NG347800 Pavir.7KG324300 Pavir.2KG381500 Pavir.7KG425600 Pavir.7NG163900 Pavir.3KG089800 Pavir.2NG551100 Pavir.9NG671400 Pavir.7KG206700 Pavir.5NG270300 Pavir.1NG448500 Pavir.1NG251400 Pavir.2KG104700 Pavir.1KG251600 Pavir.3KG491100 Pavir.1NG235000 Pavir.7NG094400 Pavir.4KG223000 Pavir.6NG220100 Pavir.2KG171400 Pavir.7KG004700
Pavir.4KG198700 Pavir.4NG014100 Pavir.2NG395000 Pavir.3KG376900 Pavir.9NG026500 Pavir.1NG357900 Pavir.J615900 Pavir.6KG373300 Pavir.7KG151400 Pavir.3KG090100 Pavir.1KG242900 Pavir.8NG177000 Pavir.9KG553200 Pavir.9KG228300 Pavir.3KG124900 Pavir.4KG076100 Pavir.1KG040300 Pavir.3KG030600 Pavir.9NG283800 Pavir.J318000 Pavir.4KG002500 Pavir.8NG125800 Pavir.5KG312400 Pavir.1KG366300 Pavir.1KG209100
Pavir.2KG094900 Pavir.9NG022500 Pavir.9KG509700 Pavir.6KG012100 Pavir.9KG010100 Pavir.1KG272000 Pavir.9NG365900 Pavir.1NG310100 Pavir.8KG185500 Pavir.J716100 Pavir.5KG311000 Pavir.2NG089500 Pavir.9NG221700 Pavir.3KG244300 Pavir.4KG185900 Pavir.7NG057600 Pavir.1NG039200 Pavir.2NG056900 Pavir.6NG174900 Pavir.3KG379800 Pavir.5KG198700 Pavir.5KG116300 Pavir.4KG388200 Pavir.2NG142100 Pavir.3NG317000
Pavir.6KG260700 Pavir.8NG103800 Pavir.2NG102600 Pavir.9NG297800 Pavir.J627500 Pavir.1KG133900 Pavir.3KG427200 Pavir.7KG070600 Pavir.2KG122900 Pavir.3KG462700 Pavir.6KG170800 Pavir.4NG029200 Pavir.1KG266900 Pavir.4KG072900 Pavir.3KG203600 Pavir.9NG330900 Pavir.5NG619300 Pavir.4KG343200 Pavir.3NG198500 Pavir.6NG324700 Pavir.4NG252800 Pavir.5KG347100 Pavir.7NG041000 Pavir.4NG336300 Pavir.4KG219800
Pavir.8NG346100 Pavir.4NG045100 Pavir.8KG024200 Pavir.J017900 Pavir.8KG070400 Pavir.2NG506200 Pavir.6NG012000 Pavir.7NG146100 Pavir.2NG579000 Pavir.8NG333100 Pavir.7KG263300 Pavir.9KG042000 Pavir.9NG595300 Pavir.7NG198600 Pavir.5NG335000 Pavir.9KG156600 Pavir.7NG056500 Pavir.1KG339200 Pavir.2KG171900 Pavir.5KG047900 Pavir.9KG485300 Pavir.5NG284500 Pavir.5KG538500 Pavir.6NG368300 Pavir.3KG430700
Pavir.3KG240900 Pavir.5NG102500 Pavir.7KG224700 Pavir.5NG126100 Pavir.1NG256000 Pavir.9KG226000 Pavir.7KG361000 Pavir.9KG144500 Pavir.6KG371000 Pavir.5KG119900 Pavir.1NG172400 Pavir.5KG682000 Pavir.2NG587800 Pavir.1NG251600 Pavir.2NG098600 Pavir.5NG358100 Pavir.7KG284900 Pavir.5NG648200 Pavir.7KG251300 Pavir.1KG109300 Pavir.1NG214300 Pavir.5NG612700 Pavir.9KG491900 Pavir.J646400 Pavir.9NG079000
Pavir.6KG075600 Pavir.1NG253100 Pavir.8KG081200 Pavir.5KG240100 Pavir.6KG216400 Pavir.5KG620200 Pavir.8KG390200 Pavir.J388300 Pavir.2NG518600 Pavir.5NG283100 Pavir.6KG214900 Pavir.5KG728800 Pavir.4NG188600 Pavir.1KG228000 Pavir.5NG149700 Pavir.J044200 Pavir.1KG151400 Pavir.9NG416100 Pavir.2NG584000 Pavir.6KG240800 Pavir.1KG382100 Pavir.8NG266800 Pavir.9NG775500 Pavir.3NG325200 Pavir.3KG051300
Pavir.7NG244200 Pavir.4NG177900 Pavir.5NG460700 Pavir.5KG305900 Pavir.1KG126400 Pavir.8KG173100 Pavir.2NG090600 Pavir.6KG385500 Pavir.3KG311700 Pavir.6KG221100 Pavir.4KG086900 Pavir.9KG264800 Pavir.8KG262000 Pavir.1KG332800 Pavir.1NG302200 Pavir.3KG558700 Pavir.6NG315700 Pavir.1NG082100 Pavir.9NG100700 Pavir.7KG294800 Pavir.5NG515700 Pavir.4NG073700 Pavir.4NG337400 Pavir.7NG092800 Pavir.3KG519800
Pavir.4NG211400 Pavir.3NG312500 Pavir.J084300 Pavir.4NG280600 Pavir.4KG027100 Pavir.7KG227900 Pavir.8NG096300 Pavir.9KG084300 Pavir.9KG000500 Pavir.5NG366400 Pavir.5KG261300 Pavir.7NG254700 Pavir.8KG010700 Pavir.1NG130800 Pavir.6NG351500 Pavir.9NG851800 Pavir.8NG027700 Pavir.5NG616100 Pavir.9KG491800 Pavir.2NG038500 Pavir.3NG132400 Pavir.7KG358800 Pavir.8KG355200 Pavir.1NG296600 Pavir.9NG409400
Pavir.3KG228700 Pavir.2NG009600 Pavir.1NG026500 Pavir.4KG385900 Pavir.9NG233500 Pavir.9NG710900 Pavir.7KG300700 Pavir.6KG399900 Pavir.5NG005700 Pavir.9NG537000 Pavir.1NG042100 Pavir.1NG488600 Pavir.5NG368100 Pavir.8KG217600 Pavir.3KG461500 Pavir.3KG344200 Pavir.9NG146100 Pavir.5KG090700 Pavir.9NG347000 Pavir.9NG025900 Pavir.1NG556100 Pavir.J715900 Pavir.9NG203300 Pavir.3KG116100 Pavir.8KG120400
Pavir.9NG303600 Pavir.5NG505000 Pavir.5KG048900 Pavir.7KG326100 Pavir.8NG135300 Pavir.4NG330400 Pavir.9NG251900 Pavir.1NG308200 Pavir.7KG189300 Pavir.1KG521400 Pavir.2KG068800 Pavir.2NG403500 Pavir.5KG764500 Pavir.3KG340300 Pavir.9NG469800 Pavir.2KG584200 Pavir.2KG130200 Pavir.1KG348100 Pavir.4NG044100 Pavir.5NG018500 Pavir.5KG747400 Pavir.7NG096000 Pavir.6NG159100 Pavir.1NG383700 Pavir.2NG626700
Pavir.6NG170500 Pavir.9NG250700 Pavir.2KG211100 Pavir.7NG381600 Pavir.3KG483900 Pavir.9NG487500 Pavir.1NG323300 Pavir.1NG343500 Pavir.9KG112800 Pavir.J171100 Pavir.9KG446900 Pavir.6NG189700 Pavir.2NG629000 Pavir.5KG393600 Pavir.9NG208200 Pavir.7NG215500 Pavir.J219400 Pavir.9NG233000 Pavir.2KG433800 Pavir.1NG458200 Pavir.J364000 Pavir.6KG409000 Pavir.1KG106800 Pavir.8KG197700 Pavir.6KG100300
Pavir.6KG376400 Pavir.5NG628200 Pavir.3KG481100 Pavir.2NG052900 Pavir.1NG290400 Pavir.6KG192100 Pavir.6NG056200 Pavir.2KG438000 Pavir.5KG364000 Pavir.6KG139600 Pavir.2NG389600 Pavir.3NG327200 Pavir.1NG220000 Pavir.5KG172000 Pavir.9NG625200 Pavir.3KG463900 Pavir.4KG093500 Pavir.5KG627000 Pavir.9NG523600 Pavir.2NG430500 Pavir.6KG059300 Pavir.7NG336000 Pavir.7NG078800 Pavir.J387600 Pavir.9KG073700
Pavir.7NG432300 Pavir.5KG517900 Pavir.9NG503300 Pavir.5NG643800 Pavir.4KG163700 Pavir.1NG458600 Pavir.4KG079600 Pavir.5NG439000 Pavir.3KG229100 Pavir.8KG216200 Pavir.9NG135800 Pavir.4KG298800 Pavir.1KG104600 Pavir.1KG404700 Pavir.6NG138800 Pavir.6KG115300 Pavir.9KG250400 Pavir.2NG140100 Pavir.7NG429800 Pavir.3KG153200 Pavir.4KG005200 Pavir.5NG089400 Pavir.2KG593300 Pavir.4KG262400 Pavir.9NG003400
Pavir.9KG504500 Pavir.5NG183700 Pavir.3KG285900 Pavir.9NG370500 Pavir.6KG090400 Pavir.3KG057200 Pavir.5KG262900 Pavir.6KG293100 Pavir.3NG198400 Pavir.9NG047400 Pavir.1NG361200 Pavir.3KG196900 Pavir.8NG298200 Pavir.5NG347500 Pavir.8KG227800 Pavir.9NG083600 Pavir.1KG059500 Pavir.5KG284000 Pavir.9NG714100 Pavir.2NG387000 Pavir.9NG640600 Pavir.3NG282900 Pavir.5KG074300 Pavir.8NG271900 Pavir.2NG483000
Pavir.2KG470100 Pavir.6KG145500 Pavir.7KG192800 Pavir.3KG161200 Pavir.5KG687400 Pavir.9NG543600 Pavir.5KG459500 Pavir.8KG132600 Pavir.8NG031900 Pavir.5NG393100 Pavir.4NG274300 Pavir.9KG217500 Pavir.6NG100400 Pavir.7NG376900 Pavir.2NG293500 Pavir.9NG645800 Pavir.6NG034500 Pavir.2KG005200 Pavir.6KG077800 Pavir.4NG174400 Pavir.6KG138300 Pavir.5NG400900 Pavir.1NG036800 Pavir.2KG546100 Pavir.5KG474000
Pavir.5NG208900 Pavir.5KG513400 Pavir.7NG180100 Pavir.1KG004000 Pavir.5KG426400 Pavir.6KG138100 Pavir.9NG382100 Pavir.7KG220200 Pavir.5NG251500 Pavir.7NG194200 Pavir.3KG280900 Pavir.6NG029200 Pavir.1KG263400 Pavir.3NG165900 Pavir.4KG361300 Pavir.5KG319200 Pavir.8NG152900 Pavir.5KG240700 Pavir.2NG444200 Pavir.1NG090200 Pavir.3NG173400 Pavir.2KG467000 Pavir.9NG276400 Pavir.5KG316500 Pavir.2NG404000
Pavir.2NG422400 Pavir.5NG366000 Pavir.6NG155900 Pavir.1KG166300 Pavir.4KG023300 Pavir.9NG842700 Pavir.7KG403800 Pavir.3NG076000 Pavir.5NG216400 Pavir.5KG761900 Pavir.9NG723900 Pavir.2NG350900 Pavir.2NG632100 Pavir.3NG295200 Pavir.9NG288800 Pavir.7KG053800 Pavir.9NG428700 Pavir.9NG334300 Pavir.6KG262300 Pavir.5NG422300 Pavir.9NG135700 Pavir.6KG293000 Pavir.7KG116000 Pavir.4NG269400 Pavir.2NG383000
Pavir.5NG242400 Pavir.2NG164300 Pavir.8KG256100 Pavir.4KG260300 Pavir.7KG039100 Pavir.2NG095200 Pavir.9KG426000 Pavir.5KG343900 Pavir.6NG201800 Pavir.7NG103600 Pavir.4NG005700 Pavir.9NG092300 Pavir.9NG355500 Pavir.2NG277900 Pavir.5KG395100 Pavir.7KG075000 Pavir.9KG208200 Pavir.5NG361400 Pavir.8NG306700 Pavir.5KG597400 Pavir.1KG104800 Pavir.2KG234400 Pavir.J285000 Pavir.5KG174000 Pavir.9KG164100
Pavir.7KG427200 Pavir.3KG515700 Pavir.8NG113000 Pavir.9KG106000 Pavir.9NG398900 Pavir.2NG380600 Pavir.9KG267400 Pavir.9NG096600 Pavir.9NG673600 Pavir.5KG545200 Pavir.3KG257700 Pavir.5NG475500 Pavir.3KG175500 Pavir.4NG072100 Pavir.4NG288800 Pavir.2KG034300 Pavir.2KG442700 Pavir.3KG379100 Pavir.6KG025000 Pavir.4NG327300 Pavir.4KG134000 Pavir.2KG092200 Pavir.4NG239800 Pavir.8NG266500 Pavir.9NG131500
Pavir.9NG001600 Pavir.1NG298100 Pavir.J494100 Pavir.J255600 Pavir.3KG476100 Pavir.1NG469100 Pavir.3NG200800 Pavir.5NG188600 Pavir.9NG587100 Pavir.2NG457100 Pavir.1KG481900 Pavir.6KG067800 Pavir.5NG258100 Pavir.3KG202900 Pavir.9NG792000 Pavir.5KG186800 Pavir.1KG476500 Pavir.7KG019100 Pavir.7NG280000 Pavir.5KG642300 Pavir.9KG076900 Pavir.1NG516200 Pavir.4NG193000 Pavir.4NG107000 Pavir.9NG579100
Pavir.2NG016400 Pavir.3KG462600 Pavir.9KG048200 Pavir.9NG625400 Pavir.9NG130700 Pavir.5KG442700 Pavir.7NG287200 Pavir.4NG095200 Pavir.6KG161600 Pavir.7NG119200 Pavir.8NG255500 Pavir.3KG014600 Pavir.9NG647000 Pavir.8KG184000 Pavir.4KG201600 Pavir.7NG055800 Pavir.3NG049000 Pavir.4KG368200 Pavir.6KG340200 Pavir.1KG332500 Pavir.2KG471300 Pavir.1KG033000 Pavir.5NG298500 Pavir.2KG176900 Pavir.J313700
Pavir.7NG227200 Pavir.7KG291300 Pavir.3KG476800 Pavir.5NG013900 Pavir.8KG057900 Pavir.8KG188700 Pavir.8NG319400 Pavir.1NG281800 Pavir.2NG500100 Pavir.5KG259900 Pavir.4NG188200 Pavir.9KG073000 Pavir.6KG332900 Pavir.5KG017800 Pavir.5KG276200 Pavir.9KG218500 Pavir.J011400 Pavir.1NG359800 Pavir.4KG302400 Pavir.9NG706600 Pavir.8NG317100 Pavir.3KG447500 Pavir.2NG433900 Pavir.5NG327900 Pavir.3KG401100
Pavir.2NG344200 Pavir.4NG006100 Pavir.8NG257200 Pavir.7NG216900 Pavir.2KG070300 Pavir.1NG362100 Pavir.5NG620500 Pavir.3KG523100 Pavir.7NG446800 Pavir.7NG375200 Pavir.5KG313000 Pavir.1NG189200 Pavir.5KG481900 Pavir.3NG259600 Pavir.3KG329400 Pavir.8NG061000 Pavir.9NG515500 Pavir.7KG008700 Pavir.7KG127500 Pavir.5NG369100 Pavir.6KG003500 Pavir.1KG149400 Pavir.2KG065700 Pavir.1NG150700 Pavir.9NG227100
Pavir.J212800 Pavir.5NG415700 Pavir.4KG174400 Pavir.5NG436800 Pavir.9NG301700 Pavir.5NG448200 Pavir.8KG267500 Pavir.8NG194900 Pavir.2KG163300 Pavir.7KG096400 Pavir.5NG477600 Pavir.2KG127300 Pavir.J586900 Pavir.5NG265800 Pavir.6KG243000 Pavir.J598100 Pavir.4NG217800 Pavir.9KG604100 Pavir.9KG370400 Pavir.8KG080200 Pavir.9KG539900 Pavir.3KG535300 Pavir.5KG716800 Pavir.8KG316700 Pavir.6KG198200
Pavir.9KG265500 Pavir.9KG311200 Pavir.5KG223700 Pavir.8KG067700 Pavir.9KG247500 Pavir.9KG332700 Pavir.9NG181400 Pavir.9NG644100 Pavir.1KG550200 Pavir.9NG757700 Pavir.7KG250600 Pavir.7NG036700 Pavir.2NG058700 Pavir.3KG452000 Pavir.J099800 Pavir.5KG415800 Pavir.1NG083400 Pavir.1NG511400 Pavir.1KG136400 Pavir.J179100 Pavir.5KG217200 Pavir.6KG148900 Pavir.6NG040100 Pavir.9NG453500 Pavir.5KG617000
Pavir.J056700 Pavir.2KG372500 Pavir.4KG381200 Pavir.3KG474600 Pavir.7NG380600 Pavir.8NG288200 Pavir.4NG121400 Pavir.5KG004400 Pavir.9KG586300 Pavir.5NG344000 Pavir.8NG123600 Pavir.5KG482300 Pavir.2NG032100 Pavir.4NG310500 Pavir.6NG008800 Pavir.1NG374000 Pavir.1KG417800 Pavir.9NG706300 Pavir.7KG315100 Pavir.6NG017400 Pavir.9KG139100 Pavir.5KG572700 Pavir.5NG588400 Pavir.5NG075300 Pavir.5NG549900
Pavir.9NG388600 Pavir.8KG306500 Pavir.J506300 Pavir.8KG253600 Pavir.5NG185200 Pavir.5KG126400 Pavir.6KG212000 Pavir.1KG360500 Pavir.2NG082400 Pavir.6KG036700 Pavir.3NG017300 Pavir.2NG181500 Pavir.1KG394800 Pavir.3KG395400 Pavir.2NG044700 Pavir.9KG269800 Pavir.4KG135300 Pavir.9KG647900 Pavir.9NG072100 Pavir.J666700 Pavir.6KG309100 Pavir.4KG008300 Pavir.5KG764600 Pavir.8NG054200 Pavir.3KG049600
Pavir.9NG700400 Pavir.9NG540300 Pavir.9KG033800 Pavir.8NG069500 Pavir.2KG217800 Pavir.6KG154200 Pavir.7NG211100 Pavir.8KG383100 Pavir.5KG155300 Pavir.3NG025200 Pavir.5KG204300 Pavir.3KG088800 Pavir.5NG209700 Pavir.2NG170700 Pavir.9NG077200 Pavir.4KG357900 Pavir.7KG062500 Pavir.4KG074900 Pavir.8KG393000 Pavir.2KG014900 Pavir.1KG125300 Pavir.3KG492100 Pavir.2KG009500 Pavir.9KG322500 Pavir.1KG304300
Pavir.J765600 Pavir.1KG365300 Pavir.9KG377000 Pavir.J333000 Pavir.5KG079800 Pavir.4NG271300 Pavir.6KG391200 Pavir.6NG075400 Pavir.2KG350600 Pavir.9NG673400 Pavir.5NG207600 Pavir.5KG677900 Pavir.9KG165200 Pavir.9NG811900 Pavir.5KG242100 Pavir.3KG052100 Pavir.6KG172500 Pavir.7NG104800 Pavir.3KG067400 Pavir.4KG105900 Pavir.1NG260600 Pavir.3KG410200 Pavir.9NG655100 Pavir.5KG649800 Pavir.8NG296300
Pavir.J287500 Pavir.3NG134400 Pavir.3KG379200 Pavir.J016500 Pavir.5KG007500 Pavir.2NG180300 Pavir.1KG079600 Pavir.3KG374200 Pavir.5NG152400 Pavir.9NG848700 Pavir.5NG181400 Pavir.4KG203200 Pavir.2NG132200 Pavir.1KG014800 Pavir.7KG042500 Pavir.1NG416300 Pavir.9KG622400 Pavir.5NG559000 Pavir.8KG236600 Pavir.2NG442100 Pavir.5KG438000 Pavir.5KG267700 Pavir.3KG531800 Pavir.2NG073500 Pavir.4KG263700
Pavir.1KG343100 Pavir.4KG398700 Pavir.2NG071900 Pavir.1NG182600 Pavir.3KG507200 Pavir.9KG005600 Pavir.7KG403000 Pavir.9NG392100 Pavir.6NG109300 Pavir.2KG177100 Pavir.8KG223500 Pavir.2KG067100 Pavir.6KG358300 Pavir.1NG336300 Pavir.4KG360300 Pavir.5NG222200 Pavir.2NG376600 Pavir.5NG336600 Pavir.1NG025100 Pavir.5NG158500 Pavir.5KG223500 Pavir.9NG611600 Pavir.2KG096900 Pavir.2NG233100 Pavir.9KG619300
Pavir.5KG306400 Pavir.J211500 Pavir.2KG290500 Pavir.7NG005500 Pavir.5NG496900 Pavir.3KG533800 Pavir.5KG610500 Pavir.J787100 Pavir.7KG285100 Pavir.5KG686700 Pavir.J256900 Pavir.8NG345100 Pavir.2KG148200 Pavir.1NG544000 Pavir.9KG232500 Pavir.3NG139700 Pavir.1KG075300 Pavir.6NG211000 Pavir.8KG055700 Pavir.8NG128600 Pavir.2KG542400 Pavir.7NG111700 Pavir.8KG316500 Pavir.3KG552800 Pavir.2KG545400
Pavir.3KG335900 Pavir.3NG023400 Pavir.1NG316200 Pavir.2NG411500 Pavir.1NG433900 Pavir.2NG093500 Pavir.1KG442800 Pavir.8NG062700 Pavir.1NG123900 Pavir.1KG181800 Pavir.9KG167100 Pavir.2NG227000 Pavir.3KG497300 Pavir.7NG448700 Pavir.3KG059900 Pavir.5NG152300 Pavir.2KG340800 Pavir.2KG384400 Pavir.1NG479200 Pavir.2NG109800 Pavir.9NG277800 Pavir.2KG070500 Pavir.7KG137100 Pavir.3NG072600 Pavir.2KG313900
Pavir.9NG585700 Pavir.8KG175400 Pavir.9KG374600 Pavir.1NG316300 Pavir.9NG083800 Pavir.1KG135400 Pavir.3NG040400 Pavir.3NG137400 Pavir.4NG260000 Pavir.4NG295500 Pavir.7NG445300 Pavir.J138100 Pavir.4KG023400 Pavir.1KG252100 Pavir.9KG466900 Pavir.9NG219600 Pavir.3NG267400 Pavir.1KG137100 Pavir.1KG131200 Pavir.9KG354700 Pavir.2NG552400 Pavir.8KG040600 Pavir.1NG426000 Pavir.9NG518000 Pavir.8NG011900
Pavir.3NG243100 Pavir.4KG341300 Pavir.7NG415100 Pavir.5NG221900 Pavir.2KG118700 Pavir.5NG159600 Pavir.5KG181800 Pavir.7KG139200 Pavir.4KG102600 Pavir.2KG159000 Pavir.2KG470800 Pavir.9NG012600 Pavir.J599000 Pavir.2KG264600 Pavir.6NG122200 Pavir.9KG063400 Pavir.5KG284200 Pavir.1NG262200 Pavir.8KG156900 Pavir.6NG261700 Pavir.4KG346900 Pavir.5KG442500 Pavir.1KG335300 Pavir.5NG068000 Pavir.3KG344500
Pavir.9NG811600 Pavir.1KG208700 Pavir.2NG131000 Pavir.5NG258800 Pavir.9KG149500 Pavir.5KG000800 Pavir.4KG101400 Pavir.5KG510400 Pavir.9KG432200 Pavir.1KG073200 Pavir.1KG489300 Pavir.4KG171300 Pavir.5NG162100 Pavir.7KG138600 Pavir.2NG524800 Pavir.7NG299700 Pavir.2KG163600 Pavir.2KG478100 Pavir.2NG053800 Pavir.6KG263200 Pavir.3KG349200 Pavir.7NG149000 Pavir.1NG334900 Pavir.5KG107100 Pavir.7NG297500
Pavir.8KG189600 Pavir.1KG400500 Pavir.8NG351900 Pavir.3KG077400 Pavir.1NG001100 Pavir.2NG481000 Pavir.8KG346800 Pavir.5NG596600 Pavir.6KG011900 Pavir.2NG154600 Pavir.2KG074100 Pavir.2NG214300 Pavir.8NG318300 Pavir.2KG026700 Pavir.5KG495800 Pavir.2KG257100 Pavir.3KG547100 Pavir.7KG387600 Pavir.1NG551400 Pavir.8KG066200 Pavir.2NG617900 Pavir.9NG169900 Pavir.4KG404800 Pavir.J555500 Pavir.9KG255300
Pavir.1KG497700 Pavir.7KG197400 Pavir.7NG065900 Pavir.4NG176700 Pavir.2NG191400 Pavir.9KG099100 Pavir.5KG232000 Pavir.9KG329800 Pavir.1KG247800 Pavir.9KG579200 Pavir.6KG181200 Pavir.8NG162600 Pavir.3KG344100 Pavir.7KG365400 Pavir.3KG561500 Pavir.9NG179800 Pavir.4NG164700 Pavir.5NG390600 Pavir.5NG079700 Pavir.5KG217400 Pavir.9NG553100 Pavir.2NG317900 Pavir.7NG027900 Pavir.8NG106000 Pavir.5NG414100
Pavir.5KG076000 Pavir.7NG193400 Pavir.9NG139600 Pavir.1NG345100 Pavir.8NG024300 Pavir.7NG223400 Pavir.9KG357100 Pavir.5KG520300 Pavir.1KG349600 Pavir.4KG047300 Pavir.5NG481700 Pavir.3KG458400 Pavir.2NG279100 Pavir.7NG346500 Pavir.9KG508100 Pavir.7KG284400 Pavir.J308600 Pavir.2NG027900 Pavir.J181100 Pavir.6NG311600 Pavir.2NG532600 Pavir.9KG158600 Pavir.3KG369400 Pavir.1KG362900 Pavir.1NG447300
Pavir.9NG810600 Pavir.8KG191100 Pavir.8NG061300 Pavir.3KG380300 Pavir.9KG324100 Pavir.5KG456200 Pavir.5NG029100 Pavir.8KG337000 Pavir.2KG581000 Pavir.4NG008000 Pavir.3KG386700 Pavir.2KG255800 Pavir.3KG341700 Pavir.5KG554200 Pavir.4NG092600 Pavir.2NG408800 Pavir.5KG079000 Pavir.1KG332700 Pavir.5KG423800 Pavir.5NG577600 Pavir.J585100 Pavir.2NG417800 Pavir.6NG031300 Pavir.3NG075600 Pavir.9KG063800
Pavir.7KG295800 Pavir.5KG227300 Pavir.7KG229500 Pavir.3KG395700 Pavir.4KG236600 Pavir.6KG261000 Pavir.6KG176500 Pavir.6KG099300 Pavir.J613900 Pavir.2NG272200 Pavir.6NG070600 Pavir.5KG058200 Pavir.9KG268600 Pavir.3NG216200 Pavir.9KG086800 Pavir.6NG064000 Pavir.1NG292000 Pavir.3KG452400 Pavir.2KG579800 Pavir.3KG484000 Pavir.J483900 Pavir.4NG200600 Pavir.J631500 Pavir.4NG281300 Pavir.5NG406100
Pavir.3NG047600 Pavir.2KG491900 Pavir.5KG209100 Pavir.9KG491600 Pavir.6NG328400 Pavir.1NG098800 Pavir.5NG510600 Pavir.1KG150100 Pavir.8KG076400 Pavir.J641600 Pavir.J100600 Pavir.4NG160300 Pavir.7NG351400 Pavir.3KG121300 Pavir.5NG224900 Pavir.2NG007400 Pavir.2NG071000 Pavir.5NG460200 Pavir.2KG014200 Pavir.2KG296000 Pavir.3KG561600 Pavir.5KG370300 Pavir.5KG197300 Pavir.8NG309300 Pavir.6NG354500
Pavir.3KG456600 Pavir.1KG150300 Pavir.2KG596000 Pavir.9KG255400 Pavir.3KG284400 Pavir.J617200 Pavir.6KG023500 Pavir.9NG055000 Pavir.8KG086000 Pavir.3KG244600 Pavir.6KG289000 Pavir.9KG363500 Pavir.3NG137500 Pavir.8NG154500 Pavir.5NG004600 Pavir.9KG331500 Pavir.9NG589000 Pavir.9KG551000 Pavir.6KG354300 Pavir.1KG162700 Pavir.1NG220300 Pavir.9NG120200 Pavir.7KG232900 Pavir.1NG110300 Pavir.5NG286000
Pavir.5NG405700 Pavir.1NG334400 Pavir.2NG043600 Pavir.9KG043200 Pavir.5NG570600 Pavir.5KG707200 Pavir.5KG247000 Pavir.4KG401600 Pavir.7KG013900 Pavir.6KG392700 Pavir.6NG205600 Pavir.2KG524500 Pavir.J105600 Pavir.J371500 Pavir.9NG425100 Pavir.5KG598400 Pavir.2KG553600 Pavir.5NG331400 Pavir.9NG538100 Pavir.3NG109000 Pavir.2KG042100 Pavir.9NG015700 Pavir.4KG221100 Pavir.6KG032500 Pavir.8KG194800
Pavir.5NG049300 Pavir.7KG163500 Pavir.2KG455600 Pavir.9NG269300 Pavir.1KG434700 Pavir.2NG558600 Pavir.9NG350900 Pavir.J678700 Pavir.7NG418000 Pavir.6NG030400 Pavir.9NG472300 Pavir.2NG393900 Pavir.6NG285800 Pavir.9NG034100 Pavir.1KG247700 Pavir.3KG369300 Pavir.2NG613500 Pavir.9KG009000 Pavir.3KG139100 Pavir.4KG071400 Pavir.3NG117800 Pavir.2NG022000 Pavir.3NG310500 Pavir.2NG216200 Pavir.8NG216000
Pavir.8KG105600 Pavir.J103000 Pavir.9KG290200 Pavir.4KG247400 Pavir.8KG041800 Pavir.6KG098900 Pavir.2NG440200 Pavir.5KG304900 Pavir.9KG463500 Pavir.J104500 Pavir.3NG151400 Pavir.2KG028700 Pavir.2KG170600 Pavir.6NG110100 Pavir.9NG444500 Pavir.3KG515900 Pavir.9NG157200 Pavir.7NG281100 Pavir.J425100 Pavir.5KG289300 Pavir.3KG172500 Pavir.7KG268500 Pavir.3NG230000 Pavir.4NG068500 Pavir.1KG522100
Pavir.9NG565300 Pavir.6NG290000 Pavir.6NG201500 Pavir.5KG230800 Pavir.J379900 Pavir.2NG276800 Pavir.6KG237200 Pavir.1NG341400 Pavir.4NG285800 Pavir.1NG369600 Pavir.1NG161400 Pavir.3NG130200 Pavir.2KG325600 Pavir.2NG563900 Pavir.9KG518500 Pavir.5KG234800 Pavir.9NG011100 Pavir.3KG067100 Pavir.8NG036900 Pavir.9KG426500 Pavir.5NG288100 Pavir.1KG130600 Pavir.4NG234700 Pavir.5KG399000 Pavir.7KG082400
Pavir.5KG536500 Pavir.7KG128400 Pavir.8KG330700 Pavir.9NG127100 Pavir.6NG117000 Pavir.3KG504400 Pavir.5KG297800 Pavir.6KG006700 Pavir.9KG027800 Pavir.1NG410200 Pavir.2NG223700 Pavir.1KG529900 Pavir.9KG333000 Pavir.1KG120400 Pavir.5KG347500 Pavir.5KG574900 Pavir.9NG022200 Pavir.2KG430500 Pavir.5KG102400 Pavir.1NG162600 Pavir.J242200 Pavir.5NG014600 Pavir.8NG258400 Pavir.5KG569600 Pavir.3KG501900
Pavir.8KG019000 Pavir.7NG270700 Pavir.5KG587500 Pavir.2NG309400 Pavir.9KG604800 Pavir.2NG640100 Pavir.1KG461500 Pavir.8NG110000 Pavir.6KG262400 Pavir.8NG097500 Pavir.7NG090100 Pavir.9NG844200 Pavir.2KG450800 Pavir.2KG455500 Pavir.9NG654800 Pavir.7KG190300 Pavir.5NG097500 Pavir.9NG528000 Pavir.5NG526100 Pavir.3KG353600 Pavir.J434600 Pavir.8NG193100 Pavir.6NG010300 Pavir.2KG528100 Pavir.1KG067200
Pavir.4NG305400 Pavir.3NG298000 Pavir.5KG065600 Pavir.5NG626200 Pavir.1NG417000 Pavir.1NG480500 Pavir.9KG445400 Pavir.5KG457100 Pavir.3NG196700 Pavir.7KG361700 Pavir.9NG322200 Pavir.2KG551600 Pavir.7NG062600 Pavir.6NG095600 Pavir.9NG193800 Pavir.9KG585000 Pavir.8KG285600 Pavir.3KG422700 Pavir.9KG121200 Pavir.J274400 Pavir.1KG521000 Pavir.6KG144200 Pavir.7KG382800 Pavir.7NG114700 Pavir.9NG722700
Pavir.9KG512200 Pavir.9KG607100 Pavir.1NG343300 Pavir.7KG082000 Pavir.2NG279600 Pavir.4KG322300 Pavir.9KG446000 Pavir.5NG182000 Pavir.8KG272200 Pavir.3NG300400 Pavir.7KG151100 Pavir.3NG040600 Pavir.4NG315900 Pavir.2NG076100 Pavir.8KG134800 Pavir.7KG414900 Pavir.3KG335100 Pavir.5NG150200 Pavir.7NG302600 Pavir.9NG208300 Pavir.4KG311300 Pavir.1NG248300 Pavir.3KG060600 Pavir.7KG254000 Pavir.5KG539100
Pavir.8KG255000 Pavir.5NG546500 Pavir.5KG749300 Pavir.2NG586100 Pavir.1KG188700 Pavir.9NG462800 Pavir.5KG322900 Pavir.7KG194100 Pavir.5NG284200 Pavir.1KG060700 Pavir.1NG126000 Pavir.5KG349100 Pavir.9NG182200 Pavir.1KG355800 Pavir.5KG124300 Pavir.7KG400500 Pavir.5KG279300 Pavir.9KG369000 Pavir.1NG243200 Pavir.8KG338900 Pavir.2KG572100 Pavir.J002400 Pavir.6NG140100 Pavir.8NG112300 Pavir.9NG132600
Pavir.6KG029700 Pavir.8NG101700 Pavir.J038100 Pavir.J590500 Pavir.4KG297300 Pavir.8KG316300 Pavir.3KG135800 Pavir.1NG095300 Pavir.9KG247600 Pavir.J417900 Pavir.9NG832900 Pavir.8KG154200 Pavir.1KG383400 Pavir.6NG069800 Pavir.J106700 Pavir.7KG157200 Pavir.6NG228600 Pavir.1NG228000 Pavir.2NG645800 Pavir.5KG694700 Pavir.7KG266100 Pavir.2KG186600 Pavir.8KG059000 Pavir.2NG310900 Pavir.9NG620600
Pavir.8KG168000 Pavir.6KG023300 Pavir.1KG281500 Pavir.J466100 Pavir.5KG014300 Pavir.5KG433800 Pavir.6KG097500 Pavir.4NG296200 Pavir.3NG304400 Pavir.3KG284600 Pavir.7NG316300 Pavir.3KG003300 Pavir.5NG336100 Pavir.9KG291300 Pavir.7KG377000 Pavir.J645900 Pavir.3NG311700 Pavir.2NG221800 Pavir.2KG348100 Pavir.4NG278600 Pavir.8KG223300 Pavir.3KG488100 Pavir.7KG375800 Pavir.2NG408700 Pavir.7KG259700
Pavir.7KG103400 Pavir.4KG060900 Pavir.1KG089800 Pavir.2NG477100 Pavir.5KG341100 Pavir.3KG484800 Pavir.6KG358700 Pavir.7NG064400 Pavir.9KG433300 Pavir.J241000 Pavir.8KG348800 Pavir.4NG065300 Pavir.6KG095500 Pavir.8KG190600 Pavir.1KG384300 Pavir.8NG011700 Pavir.J246000 Pavir.5KG338900 Pavir.5KG472800 Pavir.1KG291600 Pavir.1NG409400 Pavir.8NG163400 Pavir.1NG451100 Pavir.4NG326900 Pavir.1KG376100

Regulon: Pavir.6NG206000 targets
